L-methionine biosynthesis via de novo pathway in Flavisolibacter ginsenosidimutans

Class: Amino-acid biosynthesis. Proteins placed by automatic annotation (unreviewed entries).

Sub-pathway: L-homocysteine from O-succinyl-L-homoserine
Step 1 of 1. Genes: metZ (FSB75_08350, A0A5B8UIS3)
  O-succinyl-L-homoserine + hydrogen sulfide = L-homocysteine + succinate [RHEA:27826]

Sub-pathway: L-homoserine from L-aspartate
Step 1 of 3: aspartate kinase (EC 2.7.2.4). Genes: FSB75_01490 (A0A5B8UE95), FSB75_03485 (A0A5B8UEZ4)
  L-aspartate + ATP = 4-phospho-L-aspartate + ADP [RHEA:23776]
Step 1 of 3: aspartate kinase (EC 2.7.2.4); homoserine dehydrogenase (EC 1.1.1.3). Genes: thrA (FSB75_08375, A0A5B8UIH7)
  L-aspartate + ATP = 4-phospho-L-aspartate + ADP [RHEA:23776]
  L-homoserine + NAD(+) = L-aspartate 4-semialdehyde + NADH + H(+) [RHEA:15757]
  L-homoserine + NADP(+) = L-aspartate 4-semialdehyde + NADPH + H(+) [RHEA:15761]
Step 2 of 3: aspartate-semialdehyde dehydrogenase (EC 1.2.1.11). Genes: asd (FSB75_17775, A0A5B8UMS0)
  L-aspartate 4-semialdehyde + phosphate + NADP(+) = 4-phospho-L-aspartate + NADPH + H(+) [RHEA:24284]
Step 3 of 3: homoserine dehydrogenase (EC 1.1.1.3). Genes: FSB75_02305 (A0A5B8UF68)
  L-homoserine + NADP(+) = L-aspartate 4-semialdehyde + NADPH + H(+) [RHEA:15761]

Sub-pathway: L-methionine from L-homocysteine (MetH route)
Step 1 of 1: methionine synthase (EC 2.1.1.13). Genes: metH (FSB75_16755, A0A5B8UMQ1)
  (6S)-5-methyl-5,6,7,8-tetrahydrofolate + L-homocysteine = (6S)-5,6,7,8-tetrahydrofolate + L-methionine [RHEA:11172]

Sub-pathway: O-acetyl-L-homoserine from L-homoserine
Step 1 of 1: homoserine O-acetyltransferase (EC 2.3.1.31). Genes: metX (FSB75_08355, A0A5B8UHT6)
  L-homoserine + acetyl-CoA = O-acetyl-L-homoserine + CoA [RHEA:13701]
